CDP-diacylglycerol degradation in Pseudoxanthomonas composti

Class: Phospholipid metabolism. Proteins placed by automatic annotation (unreviewed entries).

Sub-pathway: phosphatidate from CDP-diacylglycerol
Step 1 of 1: CDP-diacylglycerol diphosphatase (EC 3.6.1.26). Genes: EPA99_00210 (A0A4Q1JY76)
  a CDP-1,2-diacyl-sn-glycerol + H2O = a 1,2-diacyl-sn-glycero-3-phosphate + CMP + 2 H(+) [RHEA:15221]
